# Fatty acid degradation - Buceros rhinoceros silvestris (rhinoceros hornbill)
KEGG pathway brhi00071
Organism: Buceros rhinoceros silvestris (rhinoceros hornbill) (Eukaryotes > Animals > Birds > other Telluraves)
Projected from a reference pathway through KEGG orthologs, so not all of it need apply to this organism.
Class: Metabolism > Lipid metabolism

beta-Oxidation (module M00087, complete in this genome):
1. Palmitoyl-CoA => trans-Hexadec-2-enoyl-CoA. Palmitoyl-CoA + FAD <=> trans-Hexadec-2-enoyl-CoA + FADH2 (R01279, EC 1.3.3.6, 1.3.8.7, 1.3.8.8). Catalysed by acyl-CoA oxidase: ACOX3 (104488153), ACOX1 (104494227); acyl-CoA dehydrogenase: ACADM (104494857); long-chain-acyl-CoA dehydrogenase: ACADL (104487905).
2. trans-Hexadec-2-enoyl-CoA <=> (S)-3-Hydroxyhexadecanoyl-CoA. (S)-3-Hydroxyhexadecanoyl-CoA <=> trans-Hexadec-2-enoyl-CoA + H2O (R04738, EC 4.2.1.17). Catalysed by enoyl-CoA hydratase: ECHS1 (104491894); enoyl-CoA hydratase / 3-hydroxyacyl-CoA dehydrogenase / 3,2-trans-enoyl-CoA isomerase: EHHADH (104495582); enoyl-CoA hydratase / long-chain 3-hydroxyacyl-CoA dehydrogenase: HADHA (104493296).
3. (S)-3-Hydroxyhexadecanoyl-CoA <=> 3-Oxopalmitoyl-CoA. (S)-3-Hydroxyhexadecanoyl-CoA + NAD+ <=> 3-Oxopalmitoyl-CoA + NADH + H+ (R04737, EC 1.1.1.211, 1.1.1.35). Catalysed by 3-hydroxyacyl-CoA dehydrogenase: HADH (104496256); enoyl-CoA hydratase / 3-hydroxyacyl-CoA dehydrogenase / 3,2-trans-enoyl-CoA isomerase: EHHADH; enoyl-CoA hydratase / long-chain 3-hydroxyacyl-CoA dehydrogenase: HADHA.
4. 3-Oxopalmitoyl-CoA <=> Tetradecanoyl-CoA + Acetyl-CoA. Tetradecanoyl-CoA + Acetyl-CoA <=> CoA + 3-Oxopalmitoyl-CoA (R03991, EC 2.3.1.16). Catalysed by acetyl-CoA acyltransferase 2: 104488940, ACAA2 (104496984); acetyl-CoA acyltransferase: 104502166; acetyl-CoA acyltransferase 1: ACAA1 (104487862).
5. Tetradecanoyl-CoA => trans-Tetradec-2-enoyl-CoA. Tetradecanoyl-CoA + FAD <=> trans-Tetradec-2-enoyl-CoA + FADH2 (R03990, EC 1.3.3.6, 1.3.8.7, 1.3.8.8). Catalysed by acyl-CoA oxidase: ACOX3, ACOX1; acyl-CoA dehydrogenase: ACADM; long-chain-acyl-CoA dehydrogenase: ACADL.
6. trans-Tetradec-2-enoyl-CoA <=> (S)-3-Hydroxytetradecanoyl-CoA. (S)-3-Hydroxytetradecanoyl-CoA <=> trans-Tetradec-2-enoyl-CoA + H2O (R04740, EC 4.2.1.17). Catalysed by enoyl-CoA hydratase: ECHS1; enoyl-CoA hydratase / 3-hydroxyacyl-CoA dehydrogenase / 3,2-trans-enoyl-CoA isomerase: EHHADH; enoyl-CoA hydratase / long-chain 3-hydroxyacyl-CoA dehydrogenase: HADHA.
7. (S)-3-Hydroxytetradecanoyl-CoA <=> 3-Oxotetradecanoyl-CoA. (S)-3-Hydroxytetradecanoyl-CoA + NAD+ <=> 3-Oxotetradecanoyl-CoA + NADH (R04739, EC 1.1.1.211, 1.1.1.35). Catalysed by 3-hydroxyacyl-CoA dehydrogenase: HADH; enoyl-CoA hydratase / 3-hydroxyacyl-CoA dehydrogenase / 3,2-trans-enoyl-CoA isomerase: EHHADH; enoyl-CoA hydratase / long-chain 3-hydroxyacyl-CoA dehydrogenase: HADHA.
8. 3-Oxotetradecanoyl-CoA <=> Lauroyl-CoA + Acetyl-CoA. Lauroyl-CoA + Acetyl-CoA <=> CoA + 3-Oxotetradecanoyl-CoA (R03858, EC 2.3.1.16). Catalysed by acetyl-CoA acyltransferase 2: 104488940, ACAA2; acetyl-CoA acyltransferase: 104502166; acetyl-CoA acyltransferase 1: ACAA1.
9. Lauroyl-CoA => 2-trans-Dodecenoyl-CoA. Lauroyl-CoA + FAD <=> 2-trans-Dodecenoyl-CoA + FADH2 (R03857, EC 1.3.3.6, 1.3.8.7, 1.3.8.8). Catalysed by acyl-CoA oxidase: ACOX3, ACOX1; acyl-CoA dehydrogenase: ACADM; long-chain-acyl-CoA dehydrogenase: ACADL.
10. 2-trans-Dodecenoyl-CoA <=> (S)-3-Hydroxydodecanoyl-CoA. (S)-3-Hydroxydodecanoyl-CoA <=> 2-trans-Dodecenoyl-CoA + H2O (R04170, EC 4.2.1.17). Catalysed by enoyl-CoA hydratase: ECHS1; enoyl-CoA hydratase / 3-hydroxyacyl-CoA dehydrogenase / 3,2-trans-enoyl-CoA isomerase: EHHADH; enoyl-CoA hydratase / long-chain 3-hydroxyacyl-CoA dehydrogenase: HADHA.
11. (S)-3-Hydroxydodecanoyl-CoA <=> 3-Oxododecanoyl-CoA. (S)-3-Hydroxydodecanoyl-CoA + NAD+ <=> 3-Oxododecanoyl-CoA + NADH + H+ (R04741, EC 1.1.1.211, 1.1.1.35). Catalysed by 3-hydroxyacyl-CoA dehydrogenase: HADH; enoyl-CoA hydratase / 3-hydroxyacyl-CoA dehydrogenase / 3,2-trans-enoyl-CoA isomerase: EHHADH; enoyl-CoA hydratase / long-chain 3-hydroxyacyl-CoA dehydrogenase: HADHA.
12. 3-Oxododecanoyl-CoA <=> Decanoyl-CoA + Acetyl-CoA. Decanoyl-CoA + Acetyl-CoA <=> CoA + 3-Oxododecanoyl-CoA (R04742, EC 2.3.1.16). Catalysed by acetyl-CoA acyltransferase 2: 104488940, ACAA2; acetyl-CoA acyltransferase: 104502166; acetyl-CoA acyltransferase 1: ACAA1.
13. Decanoyl-CoA => trans-Dec-2-enoyl-CoA. Decanoyl-CoA + FAD <=> trans-Dec-2-enoyl-CoA + FADH2 (R04754, EC 1.3.3.6, 1.3.8.7, 1.3.8.8). Catalysed by acyl-CoA oxidase: ACOX3, ACOX1; acyl-CoA dehydrogenase: ACADM; long-chain-acyl-CoA dehydrogenase: ACADL.
14. trans-Dec-2-enoyl-CoA <=> (S)-Hydroxydecanoyl-CoA. (S)-Hydroxydecanoyl-CoA <=> trans-Dec-2-enoyl-CoA + H2O (R04744, EC 4.2.1.17). Catalysed by enoyl-CoA hydratase: ECHS1; enoyl-CoA hydratase / 3-hydroxyacyl-CoA dehydrogenase / 3,2-trans-enoyl-CoA isomerase: EHHADH; enoyl-CoA hydratase / long-chain 3-hydroxyacyl-CoA dehydrogenase: HADHA.
15. (S)-Hydroxydecanoyl-CoA <=> 3-Oxodecanoyl-CoA. (S)-Hydroxydecanoyl-CoA + NAD+ <=> 3-Oxodecanoyl-CoA + NADH + H+ (R04743, EC 1.1.1.211, 1.1.1.35). Catalysed by 3-hydroxyacyl-CoA dehydrogenase: HADH; enoyl-CoA hydratase / 3-hydroxyacyl-CoA dehydrogenase / 3,2-trans-enoyl-CoA isomerase: EHHADH; enoyl-CoA hydratase / long-chain 3-hydroxyacyl-CoA dehydrogenase: HADHA.
16. 3-Oxodecanoyl-CoA <=> Octanoyl-CoA + Acetyl-CoA. Octanoyl-CoA + Acetyl-CoA <=> CoA + 3-Oxodecanoyl-CoA (R03778, EC 2.3.1.16). Catalysed by acetyl-CoA acyltransferase 2: 104488940, ACAA2; acetyl-CoA acyltransferase: 104502166; acetyl-CoA acyltransferase 1: ACAA1.
17. Octanoyl-CoA => trans-Oct-2-enoyl-CoA. Octanoyl-CoA + FAD <=> trans-Oct-2-enoyl-CoA + FADH2 (R03777, EC 1.3.3.6, 1.3.8.7, 1.3.8.8). Catalysed by acyl-CoA oxidase: ACOX3, ACOX1; acyl-CoA dehydrogenase: ACADM; long-chain-acyl-CoA dehydrogenase: ACADL.
18. trans-Oct-2-enoyl-CoA <=> (S)-3-Hydroxyoctanoyl-CoA. (S)-3-Hydroxyoctanoyl-CoA <=> trans-Oct-2-enoyl-CoA + H2O (R04746, EC 4.2.1.17). Catalysed by enoyl-CoA hydratase: ECHS1; enoyl-CoA hydratase / 3-hydroxyacyl-CoA dehydrogenase / 3,2-trans-enoyl-CoA isomerase: EHHADH; enoyl-CoA hydratase / long-chain 3-hydroxyacyl-CoA dehydrogenase: HADHA.
19. (S)-3-Hydroxyoctanoyl-CoA <=> 3-Oxooctanoyl-CoA. (S)-3-Hydroxyoctanoyl-CoA + NAD+ <=> 3-Oxooctanoyl-CoA + NADH + H+ (R04745, EC 1.1.1.211, 1.1.1.35). Catalysed by 3-hydroxyacyl-CoA dehydrogenase: HADH; enoyl-CoA hydratase / 3-hydroxyacyl-CoA dehydrogenase / 3,2-trans-enoyl-CoA isomerase: EHHADH; enoyl-CoA hydratase / long-chain 3-hydroxyacyl-CoA dehydrogenase: HADHA.
20. 3-Oxooctanoyl-CoA <=> Hexanoyl-CoA + Acetyl-CoA. Hexanoyl-CoA + Acetyl-CoA <=> CoA + 3-Oxooctanoyl-CoA (R04747, EC 2.3.1.16). Catalysed by acetyl-CoA acyltransferase 2: 104488940, ACAA2; acetyl-CoA acyltransferase: 104502166; acetyl-CoA acyltransferase 1: ACAA1.
21. Hexanoyl-CoA => trans-Hex-2-enoyl-CoA. Hexanoyl-CoA + FAD <=> trans-Hex-2-enoyl-CoA + FADH2 (R04751, EC 1.3.3.6, 1.3.8.1, 1.3.8.5, 1.3.8.7, 1.3.8.8). Catalysed by acyl-CoA oxidase: ACOX3, ACOX1; butyryl-CoA dehydrogenase: ACADS (104495262); acyl-CoA dehydrogenase: ACADM; long-chain-acyl-CoA dehydrogenase: ACADL; short-chain 2-methylacyl-CoA dehydrogenase: ACADSB (104489674).
22. trans-Hex-2-enoyl-CoA <=> (S)-Hydroxyhexanoyl-CoA. (S)-Hydroxyhexanoyl-CoA <=> trans-Hex-2-enoyl-CoA + H2O (R04749, EC 4.2.1.17). Catalysed by enoyl-CoA hydratase: ECHS1; enoyl-CoA hydratase / 3-hydroxyacyl-CoA dehydrogenase / 3,2-trans-enoyl-CoA isomerase: EHHADH; enoyl-CoA hydratase / long-chain 3-hydroxyacyl-CoA dehydrogenase: HADHA.
23. (S)-Hydroxyhexanoyl-CoA <=> 3-Oxohexanoyl-CoA. (S)-Hydroxyhexanoyl-CoA + NAD+ <=> 3-Oxohexanoyl-CoA + NADH + H+ (R04748, EC 1.1.1.211, 1.1.1.35). Catalysed by 3-hydroxyacyl-CoA dehydrogenase: HADH; enoyl-CoA hydratase / 3-hydroxyacyl-CoA dehydrogenase / 3,2-trans-enoyl-CoA isomerase: EHHADH; enoyl-CoA hydratase / long-chain 3-hydroxyacyl-CoA dehydrogenase: HADHA.
24. 3-Oxohexanoyl-CoA <=> Butanoyl-CoA + Acetyl-CoA. Acetyl-CoA + Butanoyl-CoA <=> CoA + 3-Oxohexanoyl-CoA (R01177, EC 2.3.1.16, 2.3.1.9). Catalysed by acetyl-CoA C-acetyltransferase: ACAT1 (104491578), ACAT2 (104496107); acetyl-CoA acyltransferase 2: 104488940, ACAA2; acetyl-CoA acyltransferase: 104502166; acetyl-CoA acyltransferase 1: ACAA1.
25. Butanoyl-CoA => Crotonoyl-CoA. Butanoyl-CoA + FAD <=> FADH2 + Crotonoyl-CoA (R01175, EC 1.3.3.6, 1.3.8.1, 1.3.8.7). Catalysed by acyl-CoA oxidase: ACOX3, ACOX1; butyryl-CoA dehydrogenase: ACADS; acyl-CoA dehydrogenase: ACADM; short-chain 2-methylacyl-CoA dehydrogenase: ACADSB.
26. Crotonoyl-CoA <=> (S)-3-Hydroxybutanoyl-CoA. (S)-3-Hydroxybutanoyl-CoA <=> Crotonoyl-CoA + H2O (R03026, EC 4.2.1.17). Catalysed by enoyl-CoA hydratase: ECHS1; enoyl-CoA hydratase / 3-hydroxyacyl-CoA dehydrogenase / 3,2-trans-enoyl-CoA isomerase: EHHADH; enoyl-CoA hydratase / long-chain 3-hydroxyacyl-CoA dehydrogenase: HADHA.
27. (S)-3-Hydroxybutanoyl-CoA <=> Acetoacetyl-CoA. (S)-3-Hydroxybutanoyl-CoA + NAD+ <=> Acetoacetyl-CoA + NADH + H+ (R01975, EC 1.1.1.35). Catalysed by 3-hydroxyacyl-CoA dehydrogenase: HADH; enoyl-CoA hydratase / 3-hydroxyacyl-CoA dehydrogenase / 3,2-trans-enoyl-CoA isomerase: EHHADH.
28. Acetoacetyl-CoA <=> Acetyl-CoA. 2 Acetyl-CoA <=> CoA + Acetoacetyl-CoA (R00238, EC 2.3.1.16, 2.3.1.9). Catalysed by acetyl-CoA C-acetyltransferase: ACAT1, ACAT2; acetyl-CoA acyltransferase 2: 104488940, ACAA2; acetyl-CoA acyltransferase: 104502166; acetyl-CoA acyltransferase 1: ACAA1.

Further reactions:
  Hexadecanoic acid <=> Palmitoyl-CoA. ATP + Hexadecanoic acid + CoA <=> AMP + Palmitoyl-CoA + Diphosphate (R01280, EC 6.2.1.3). Catalysed by long-chain-fatty-acid---CoA ligase: ACSL3 (104491924), ACSL6 (104492503), ACSL5 (104493538), ACSL1 (104494046), ACSL4 (104501101); long-chain-fatty-acid---CoA ligase: ACSBG1 (104488291), 104501289.
  L-Palmitoylcarnitine => Palmitoyl-CoA. Palmitoyl-CoA + L-Carnitine <=> CoA + L-Palmitoylcarnitine (R01923, EC 2.3.1.21). Catalysed by carnitine O-palmitoyltransferase 1, liver isoform: CPT1A (104497984); carnitine O-palmitoyltransferase 2: CPT2 (104493784).
  cis,cis-3,6-Dodecadienoyl-CoA <=> trans,cis-Lauro-2,6-dienoyl-CoA (R04756, EC 5.3.3.8). Catalysed by enoyl-CoA hydratase / 3-hydroxyacyl-CoA dehydrogenase / 3,2-trans-enoyl-CoA isomerase: EHHADH; Delta3-Delta2-enoyl-CoA isomerase: ECI1 (104501996); Delta3-Delta2-enoyl-CoA isomerase: ECI2 (104494229).
  Primary alcohol <=> Aldehyde. Primary alcohol + NAD+ <=> Aldehyde + NADH + H+ (R00623, EC 1.1.1.1). Catalysed by S-(hydroxymethyl)glutathione dehydrogenase / alcohol dehydrogenase: ADH5 (104500931).
  Aldehyde <=> Fatty acid. Aldehyde + NAD+ + H2O <=> Fatty acid + NADH + H+ (R00631, EC 1.2.1.3). Catalysed by aldehyde dehydrogenase (NAD+): ALDH2 (104492173), ALDH3A2 (104500253); aldehyde dehydrogenase family 9 member A1: ALDH9A1 (104496263).
  Fatty acid => omega-Hydroxy fatty acid. Fatty acid + Oxygen + [Reduced NADPH---hemoprotein reductase] <=> omega-Hydroxy fatty acid + [Oxidized NADPH---hemoprotein reductase] + H2O (R01348, EC 1.14.14.80). Catalysed by long-chain fatty acid omega-monooxygenase: 104488462.

Modules complete in this genome:
  beta-Oxidation, acyl-CoA synthesis (M00086)
  beta-Oxidation (M00087)
